Gut microbiome atlas model msp_0558: Phenylalanine metabolism
Organism: unclassified Blautia (metagenomic species pangenome msp_0558)
7 reactions.
The model file names no subsystems; reactions are grouped by the subsystem or pathway that their identifiers have in BiGG, VMH, KEGG or MetaCyc, so a group may be only a fragment of its pathway.

reaction | equation | compartment | EC | gene rule | PMID
acetaldehyde:NAD+ oxidoreductase (CoA-acetylating) | NAD + CoA + Acetaldehyde -> NADH + Acetyl-CoA + H+ | cytosol | 1.2.1.10 | - | -
L-Phenylalanine:2-oxoglutarate aminotransferase | 2-Oxoglutarate + L-Phenylalanine <-> L-Glutamate + Phenylpyruvate | cytosol | 2.6.1.1, 2.6.1.1, 2.6.1.9, 2.6.1.5, 2.6.1.57, 2.6.1.58, 2.6.1.9 | - | -
Phenylpyruvate:oxygen oxidoreductase (hydroxylating,decarboxylating) | O2 + Phenylpyruvate -> CO2 + 2-Hydroxyphenylacetate | cytosol | 1.13.11.27 | - | -
D-Phenylalanine:2-oxoglutarate aminotransferase | 2-Oxoglutarate + D-Phenylalanine <-> Phenylpyruvate + D-Glutamate | cytosol | 2.6.1.21 | - | -
4-hydroxy-2-oxopentanoate pyruvate-lyase | Pyruvate + Acetaldehyde <-> 4-Hydroxy-2-oxovalerate | cytosol | 4.1.3.39 | - | -
S-Adenosyl-L-methionine:caffeoyl-CoA 3-O-methyltransferase | S-Adenosyl-L-methionine + Caffeoyl-CoA -> S-Adenosyl-homocysteine + H+ + Feruloyl-CoA | cytosol | 2.1.1.104 | - | -
Phenylpropanoate:NAD+ delta2-oxidoreductase | NADH + H+ + (E)-Cinnamate -> NAD + Phenylpropanoate | cytosol | 1.3.1.31 | - | -